Phosphotransferase system (PTS) - Chlamydia trachomatis A2497
KEGG pathway cty02060
Organism: Chlamydia trachomatis A2497 (Prokaryotes > Bacteria > Chlamydiota > Chlamydia)
Derived from the reference map by orthology, which does not show that the pathway is active here.
Class: Environmental Information Processing > Membrane transport

The phosphoenolpyruvate (PEP)-dependent phosphotransferase system (PTS) is a major mechanism used by bacteria for uptake of carbohydrates, particularly hexoses, hexitols, and disaccharides, where the source of energy is from PEP. The PTS consists of two general components, enzyme I (EI) and histidine phosphocarrier protein (HPr), and of membrane-bound sugar specific permeases (enzymes II). Each enzyme II (EII) complex consists of one or two hydrophobic integral membrane domains (domains C and D) and two hydrophilic domains (domains A and B). EII complexes may exist as distinct proteins or as a single multidomain protein. The PTS catalyzes the uptake of carbohydrates and their conversion into their respective phosphoesters during transport. There are four successive phosphoryl transfers in the PTS. Initial autophosphorylation of EI, using PEP as a substrate, is followed by transfer of the phosphoryl group from EI to HPr. EIIA catalyzes the self-phosphoryl transfer from HPr after which the phosphoryl group is transferred to histidine or cysteine residues of EIIB. The sugar is transported through the membrane-bound EIIC and is phosphorylated by the appropriate sugar-specific EIIB.

[Interactions and regulation (reference wiring, genes placed by orthology)]
* ptsI activates ptsH by phosphorylation.
* Nitrogen is linked to ptsN_2/CTR_2851 [ptsN] (relation type not given).

[Genes]
* ptsI (CTR_3331): phosphoenolpyruvate-protein phosphotransferase [K08483; EC 2.7.3.9]
* ptsH (CTR_3341): phosphocarrier protein HPr [K02784]
* CTR_2851: PTS-family membrane transport protein IIA component [K02806; EC 2.7.1.-]
* ptsN_2 (CTR_2861): PTS-family membrane transport protein IIA component [K02806; EC 2.7.1.-]
